AMP biosynthesis via de novo pathway in Citrobacter arsenatis

Class: Purine metabolism. Proteins placed by automatic annotation (unreviewed entries).

Sub-pathway: AMP from IMP
Step 1 of 2: adenylosuccinate synthase (EC 6.3.4.4). Genes: purA (E1B03_03415, A0A4P6WKN2)
  IMP + L-aspartate + GTP = N(6)-(1,2-dicarboxyethyl)-AMP + GDP + phosphate + 2 H(+) [RHEA:15753]
Step 2 of 2: adenylosuccinate lyase (EC 4.3.2.2). Genes: purB (E1B03_11340, A0A4V1AA37)
  N(6)-(1,2-dicarboxyethyl)-AMP = fumarate + AMP [RHEA:16853]
  (2S)-2-[5-amino-1-(5-phospho-beta-D-ribosyl)imidazole-4-carboxamido]succinate = 5-amino-1-(5-phospho-beta-D-ribosyl)imidazole-4-carboxamide + fumarate [RHEA:23920]
